Beta-alanine biosynthesis in Amphiprion percula

Class: Amino-acid biosynthesis. Proteins placed by automatic annotation (unreviewed entries).

Member: dihydropyrimidine dehydrogenase (NADP(+)) (EC 1.3.1.2). Genes: ENSAPEG00000010459.1 (A0A3P8SR01)
  5,6-dihydrouracil + NADP(+) = uracil + NADPH + H(+) [RHEA:18093]
  5,6-dihydrothymine + NADP(+) = thymine + NADPH + H(+) [RHEA:58284]
Member: dihydropyrimidine dehydrogenase (NADP(+)) (EC 1.3.1.2). Genes: ENSAPEG00000010459.1 (A0A3P8SR18)
  5,6-dihydrothymine + NADP(+) = thymine + NADPH + H(+) [RHEA:58284]
  5,6-dihydrouracil + NADP(+) = uracil + NADPH + H(+) [RHEA:18093]
